Organism: Coffea canephora
Source: MapMan bin assignment (PLAZA 5.0)

Genes assigned to this bin (45):
Cc01_g00840, Cc01_g15370, Cc01_g18390, Cc01_g18400, Cc01_g18710, Cc01_g21090, Cc02_g01940, Cc02_g04730, Cc02_g04740, Cc02_g09010, Cc02_g13680, Cc02_g13700, Cc02_g14240, Cc02_g25060, Cc02_g38950, Cc03_g01450, Cc03_g02110, Cc03_g05400, Cc03_g05410, Cc04_g00840, Cc04_g04250, Cc04_g04880, Cc04_g05860, Cc04_g07770, Cc05_g07590,
Cc05_g13430, Cc05_g14220, Cc06_g08440, Cc06_g23190, Cc07_g03670, Cc07_g13100, Cc07_g13110, Cc07_g16000, Cc07_g16730, Cc08_g00110, Cc08_g00740, Cc08_g04470, Cc08_g11910, Cc08_g11920, Cc08_g15690, Cc10_g15100, Cc11_g10210, Cc11_g14890, Cc11_g15010, Cc11_g15790

MapMan bin: RNA biosynthesis > transcriptional regulation > AP2/ERF  transcription factor superfamily > transcription factor (ERF)
Identifier: 15.5.7.1
Parent bin: RNA biosynthesis > transcriptional regulation > AP2/ERF  transcription factor superfamily
